Molybdopterin biosynthesis in Nitrolancea hollandica Lb

Class: Cofactor biosynthesis. Proteins placed by automatic annotation (unreviewed entries).

Member: molybdopterin molybdotransferase (EC 2.10.1.1). Genes: moeA (NITHO_1170003, I4ECR2), NITHO_1660013 (I4EE08)
  adenylyl-molybdopterin + molybdate = Mo-molybdopterin + AMP + H(+) [RHEA:35047]
Member: GTP 3',8-cyclase (EC 4.1.99.22). Genes: moaA (NITHO_2210023, I4EF66)
  GTP + AH2 + S-adenosyl-L-methionine = (8S)-3',8-cyclo-7,8-dihydroguanosine 5'-triphosphate + 5'-deoxyadenosine + L-methionine + A + H(+) [RHEA:49576]
Other members. Genes: moaB (NITHO_2740005, I4EGJ9)
